A KEGG organism pathway
Organism: Shewanella bicestrii (Prokaryotes > Bacteria > other Gammaproteobacteria > Shewanella)
Projected from a reference pathway through KEGG orthologs, so not all of it need apply to this organism.

Reactions:
- Propenoyl-CoA <=> 3-Hydroxypropionyl-CoA. 3-Hydroxypropionyl-CoA <=> Propenoyl-CoA + H2O (R03045, EC 4.2.1.17). Catalysed by 3-hydroxyacyl-CoA dehydrogenase / enoyl-CoA hydratase / 3-hydroxybutyryl-CoA epimerase: fadJ (CF168_13465); 3-hydroxyacyl-CoA dehydrogenase / enoyl-CoA hydratase / 3-hydroxybutyryl-CoA epimerase / enoyl-CoA isomerase: fadB (CF168_00125).
- 3-Oxopropanoate => Acetyl-CoA. 3-Oxopropanoate + CoA + NAD+ <=> Acetyl-CoA + CO2 + NADH + H+ (R00705, EC 1.2.1.18, 1.2.1.27). Catalysed by malonate-semialdehyde dehydrogenase (acetylating) / methylmalonate-semialdehyde dehydrogenase: mmsA (CF168_05310), mmsA (CF168_07045).
- 3-Oxopropanoate => Acetyl-CoA. 3-Oxopropanoate + CoA + NADP+ <=> Acetyl-CoA + CO2 + NADPH + H+ (R00706, EC 1.2.1.18). Catalysed by malonate-semialdehyde dehydrogenase (acetylating) / methylmalonate-semialdehyde dehydrogenase: mmsA.
- 3-Oxopropanoate <=> beta-Alanine. L-Alanine + 3-Oxopropanoate <=> Pyruvate + beta-Alanine (R00907, EC 2.6.1.18). Catalysed by beta-alanine--pyruvate transaminase: CF168_05315.
- beta-Alanine <=> 3-Oxopropanoate. beta-Alanine + 2-Oxoglutarate <=> 3-Oxopropanoate + L-Glutamate (R00908, EC 2.6.1.19). Catalysed by 4-aminobutyrate aminotransferase / (S)-3-amino-2-methylpropionate transaminase / 5-aminovalerate transaminase: CF168_05390.
- beta-Alanine => Pantothenate. ATP + (R)-Pantoate + beta-Alanine <=> AMP + Diphosphate + Pantothenate (R02473, EC 6.3.2.1). Catalysed by pantoate--beta-alanine ligase: CF168_03760.

Name of this pathway: beta-Alanine metabolism - Shewanella bicestrii
KEGG pathway sbj00410
Class: Metabolism > Metabolism of other amino acids
